A KEGG organism pathway
Organism: Planococcus liqunii (Prokaryotes > Bacteria > Bacilli > Planococcus)
The steps and any description are KEGG's general ones. This genome's genes are matched to them by orthology.
Only part of this genome's gene assignments is listed here.

Reactions
- L-Glutamate => L-Glutamyl 5-phosphate. ATP + L-Glutamate <=> ADP + L-Glutamyl 5-phosphate (R00239, EC 2.7.2.11). Catalysed by glutamate 5-kinase: proB (QWY22_18995).
- L-Glutamyl 5-phosphate => L-Glutamate 5-semialdehyde. L-Glutamate 5-semialdehyde + Orthophosphate + NADP+ <=> L-Glutamyl 5-phosphate + NADPH + H+ (R03313, EC 1.2.1.41). Catalysed by glutamate-5-semialdehyde dehydrogenase: QWY22_18990.

The pathway described above: Carbapenem biosynthesis - Planococcus liqunii
KEGG pathway pliq00332
Class: Metabolism > Biosynthesis of other secondary metabolites
